Amino Acid Metabolism in Leucothrix mucor DSM 2157
Subsystem of EMBL GEMs Leucothrix mucor DSM 2157, a genome-scale metabolic model of Leucothrix mucor DSM 2157. It holds 3 reactions and 4 genes.
The model file names no subsystems; reactions are grouped by the subsystem or pathway that their identifiers have in BiGG, VMH, KEGG or MetaCyc, so a group may be only a fragment of its pathway.

1. Carboxyspermidine dehydrogenase, EC 1.5.1.43
   L-Aspartate 4-semialdehyde + H+ + NADPH + Putrescine -> H2O + NADP+ + Carboxyspermidine  (cytosol)
   Genes: WP_022953694.1

2. Carboxynorspermidine decarboxylase, EC 4.1.1.96
   H+ + Carboxyspermidine -> CO2 + Spermidine  (cytosol)
   Genes: WP_022953693.1

3. Ornithine transacetylase, EC 2.3.1.35
   N2-Acetyl-L-ornithine + L-Glutamate <-> N-Acetyl-L-glutamate + Ornithine  (cytosol)
   Genes: WP_022950677.1 or WP_022952884.1